Glycosylphosphatidylinositol-anchor biosynthesis in Plectosphaerella cucumerina

Class: Glycolipid biosynthesis. Proteins placed by automatic annotation (unreviewed entries).

Other members. Genes: B0T11DRAFT_136495 (A0A8K0T470), B0T11DRAFT_144183 (A0A8K0T546), B0T11DRAFT_289326 (A0A8K0T5P8), B0T11DRAFT_343384 (A0A8K0T5Q8), B0T11DRAFT_135663 (A0A8K0T6Q5), B0T11DRAFT_307474 (A0A8K0T8F5), B0T11DRAFT_307265 (A0A8K0T9M2), B0T11DRAFT_278988 (A0A8K0TET7), B0T11DRAFT_354993 (A0A8K0TEZ5), B0T11DRAFT_239093 (A0A8K0TJ43), B0T11DRAFT_50654 (A0A8K0TM99), B0T11DRAFT_250145 (A0A8K0TPP5), B0T11DRAFT_340246 (A0A8K0X2J6), B0T11DRAFT_76362 (A0A8K0X3Q2), B0T11DRAFT_277147 (A0A8K0X7D7), B0T11DRAFT_64954 (A0A8K0X7E2)
